Siroheme biosynthesis in Brenneria goodwinii

Class: Porphyrin-containing compound metabolism. Proteins placed by automatic annotation (unreviewed entries).

Sub-pathway: precorrin-2 from uroporphyrinogen III
Step 1 of 1: uroporphyrinogen-III C-methyltransferase (EC 2.1.1.107); precorrin-2 dehydrogenase (EC 1.3.1.76); sirohydrochlorin ferrochelatase (EC 4.99.1.4). Genes: cysG (BN1221_02642, A0A0G4JW76)
  uroporphyrinogen III + 2 S-adenosyl-L-methionine = precorrin-2 + 2 S-adenosyl-L-homocysteine + H(+) [RHEA:32459]
  precorrin-2 + NAD(+) = sirohydrochlorin + NADH + 2 H(+) [RHEA:15613]
  siroheme + 2 H(+) = sirohydrochlorin + Fe(2+) [RHEA:24360]
Step 1 of 1: uroporphyrinogen-III C-methyltransferase (EC 2.1.1.107); sirohydrochlorin ferrochelatase (EC 4.99.1.4); precorrin-2 dehydrogenase (EC 1.3.1.76). Genes: cysG (BN1221_02054c, A0A0G4JUN6)
  uroporphyrinogen III + 2 S-adenosyl-L-methionine = precorrin-2 + 2 S-adenosyl-L-homocysteine + H(+) [RHEA:32459]
  siroheme + 2 H(+) = sirohydrochlorin + Fe(2+) [RHEA:24360]
  precorrin-2 + NAD(+) = sirohydrochlorin + NADH + 2 H(+) [RHEA:15613]
